Pathway: triosephosphate isomerase deficiency pathway
Species: Mus musculus
Database: Rat Genome Database Pathway Ontology annotations
Description: The rare autosomal recessive condition is caused by mutations in the triosephosphate isomerase enzyme involved in glycolysis/gluconeogenesis metabolic pathways.
Identifier: PW:0001628
Parent terms: is a inborn error of carbohydrate metabolism pathway
Evidence codes: ISO sequence orthology

Genes annotated directly: ISO from SMPDB (21):
- Aldoa (aldolase A, fructose-bisphosphate)
- Bpgm (2,3-bisphosphoglycerate mutase)
- Eno1 (enolase 1, alpha non-neuron)
- Fbp1 (fructose bisphosphatase 1)
- G6pc1 (glucose-6-phosphatase catalytic subunit 1)
- Galm (galactose mutarotase)
- Gapdh (glyceraldehyde-3-phosphate dehydrogenase)
- Gpi1 (glucose-6-phosphate isomerase 1)
- Hk2 (hexokinase 2)
- Mdh2 (malate dehydrogenase 2, NAD (mitochondrial))
- Mpc1 (mitochondrial pyruvate carrier 1)
- Pank1 (pantothenate kinase 1)
- Pck1 (phosphoenolpyruvate carboxykinase 1, cytosolic)
- Pcx (pyruvate carboxylase)
- Pgam1 (phosphoglycerate mutase 1)
- Pgam2 (phosphoglycerate mutase 2)
- Pgm1 (phosphoglucomutase 1)
- Slc25a11 (solute carrier family 25 (mitochondrial carrier oxoglutarate carrier), member 11)
- Slc2a2 (solute carrier family 2 (facilitated glucose transporter), member 2)
- Slc37a4 (solute carrier family 37 (glucose-6-phosphate transporter), member 4)
- Tpi1 (triosephosphate isomerase 1)
